Organism: Saliniradius amylolyticus. Proteins placed by automatic annotation (unreviewed entries).

Member: anhydro-N-acetylmuramic acid kinase (EC 2.7.1.170). Genes: anmK (HMF8227_01920, A0A2S2E581)
  1,6-anhydro-N-acetyl-beta-muramate + ATP + H2O = N-acetyl-D-muramate 6-phosphate + ADP + H(+) [RHEA:24952]
Member: N-acetylmuramic acid 6-phosphate etherase (EC 4.2.1.126). Genes: murQ (HMF8227_02656, A0A2S2E631)
  N-acetyl-D-muramate 6-phosphate + H2O = N-acetyl-D-glucosamine 6-phosphate + (R)-lactate [RHEA:26410]

Pathway: peptidoglycan recycling (cell wall biogenesis) in Saliniradius amylolyticus.
